A KEGG organism pathway
Organism: Bradyrhizobium amphicarpaeae (Prokaryotes > Bacteria > Alphaproteobacteria > Bradyrhizobium)
Genes are placed on KEGG's reference pathway by orthology. The organism may not use every step.

Reactions:
  dTDP-4-oxo-6-deoxy-D-glucose <=> dTDP-4-dehydro-beta-L-rhamnose (R06514, EC 5.1.3.13). Catalysed by dTDP-4-dehydrorhamnose 3,5-epimerase: rfbC (CIT40_07415).
  D-Glucose 1-phosphate <=> D-Glucose 6-phosphate (R08639, EC 5.4.2.2). Catalysed by phosphoglucomutase: pgm (CIT40_06445); phosphomannomutase / phosphoglucomutase: CIT40_29635.
  1D-myo-Inositol 3-phosphate => myo-Inositol. 1D-myo-Inositol 3-phosphate + H2O <=> myo-Inositol + Orthophosphate (R01187, EC 3.1.3.25). Catalysed by myo-inositol-1(or 4)-monophosphatase: CIT40_03925, CIT40_27485.
  D-Glucose => D-Glucose 6-phosphate. ATP + D-Glucose <=> ADP + D-Glucose 6-phosphate (R00299, EC 2.7.1.2). Catalysed by glucokinase: glk (CIT40_15505).

This pathway is Streptomycin biosynthesis - Bradyrhizobium amphicarpaeae.
KEGG pathway brq00521
Class: Metabolism > Biosynthesis of other secondary metabolites
